MapMan bin: Redox homeostasis > ascorbate-based redox regulation > ascorbate peroxidase (APX)
Species: Cucumis sativus L.
Database: MapMan bin assignment (PLAZA 5.0)
Identifier: 10.5.1
Parent bin: Redox homeostasis > ascorbate-based redox regulation

Genes assigned to this bin (7):
CsaV3_6G047320, CsaV3_1G033510, CsaV3_2G032090, CsaV3_6G021870, CsaV3_7G000930, CsaV3_6G034310, CsaV3_3G047650
